Efferocytosis - Shinella zoogloeoides
KEGG pathway szo04148
Organism: Shinella zoogloeoides (Prokaryotes > Bacteria > Alphaproteobacteria > Shinella)
Genes are placed on KEGG's reference pathway by orthology. The organism may not use every step.
Class: Cellular Processes > Transport and catabolism

Genes
  rocF (K8M09_20755): arginase [K01476; EC 3.5.3.1]
  odc2 (K8M09_14040): ornithine/lysine decarboxylase [K01581; EC 4.1.1.17]
  petA (K8M09_11600): ubiquinol-cytochrome c reductase iron-sulfur subunit [K00411; EC 7.1.1.8]
